A KEGG organism pathway
Organism: Lysobacter capsici (Prokaryotes > Bacteria > other Gammaproteobacteria > Lysobacter)
Derived from the reference map by orthology, which does not show that the pathway is active here.

## Reactions
1-Hydroxymethylnaphthalene => 1-Naphthaldehyde. 1-Hydroxymethylnaphthalene + NAD+ <=> 1-Naphthaldehyde + NADH + H+ (R06917, EC 1.1.1.1). Catalysed by S-(hydroxymethyl)glutathione dehydrogenase / alcohol dehydrogenase: LC55x_0547; alcohol dehydrogenase, propanol-preferring: adhT (LC55x_1488).
(2-Naphthyl)methanol => 2-Naphthaldehyde. (2-Naphthyl)methanol + NAD+ <=> 2-Naphthaldehyde + NADH + H+ (R06927, EC 1.1.1.1). Catalysed by S-(hydroxymethyl)glutathione dehydrogenase / alcohol dehydrogenase: LC55x_0547; alcohol dehydrogenase, propanol-preferring: adhT.

The pathway described above: Naphthalene degradation - Lysobacter capsici
KEGG pathway lcp00626
Class: Metabolism > Xenobiotics biodegradation and metabolism
